Organism: Brassica rapa
Source: MapMan bin assignment (PLAZA 5.0)

Genes assigned to this bin (1):
- BraA01t03112Z

MapMan bin: RNA processing > RNA 3'-end processing > snRNA maturation > DSP snRNA processing complex > nuclease component CPSF73-I
Identifier: 16.3.2.1.5
Parent bin: RNA processing > RNA 3'-end processing > snRNA maturation > DSP snRNA processing complex
